Arginine biosynthesis in Marinobacter nauticus ATCC 49840

Genome GCF_000284615.1 (Gammaproteobacteria); 12 of 12 orthologous groups present.

- ArgA, N-acetylglutamate synthase (COG1246; EC 2.3.1.1): MARHY_RS16475 (WP_014422827.1, 435 aa)
  L-glutamate + acetyl-CoA = N-acetyl-L-glutamate + CoA + H(+)
- ArgJ, Glutamate N-acetyltransferase (ornithine transacetylase) (COG1364; EC 2.3.1.1;EC 2.3.1.35): MARHY_RS03850 (WP_011785901.1, 405 aa)
  L-glutamate + acetyl-CoA = N-acetyl-L-glutamate + CoA + H(+); N(2)-acetyl-L-ornithine + L-glutamate = N-acetyl-L-glutamate + L-ornithine
- ArgB, N-acetylglutamate kinase (COG0548; EC 2.7.2.8): MARHY_RS16475 (WP_014422827.1, 435 aa), MARHY_RS16490 (WP_014422830.1, 298 aa)
  N-acetyl-L-glutamate + ATP = N-acetyl-L-glutamyl 5-phosphate + ADP
- ArgC, N-acetyl-gamma-glutamylphosphate reductase (COG0002; EC 1.2.1.38): MARHY_RS02610 (WP_041654540.1, 345 aa)
  N-acetyl-L-glutamate 5-semialdehyde + phosphate + NADP(+) = N-acetyl-L-glutamyl 5-phosphate + NADPH + H(+)
- ArgD, Acetylornithine aminotransferase (COG0160; EC 2.6.1.11): MARHY_RS00035 (WP_014420001.1, 425 aa), MARHY_RS00705 (WP_014420132.1, 422 aa), MARHY_RS04865 (WP_011785679.1, 419 aa)
  N(2)-acetyl-L-ornithine + 2-oxoglutarate = N-acetyl-L-glutamate 5-semialdehyde + L-glutamate
- ArgD, Acetylornithine aminotransferase (COG4992; EC 2.6.1.11;EC 2.6.1.17): MARHY_RS15095 (WP_014422570.1, 405 aa)
  N(2)-acetyl-L-ornithine + 2-oxoglutarate = N-acetyl-L-glutamate 5-semialdehyde + L-glutamate; N-succinyl-(2S,6S)-2,6-diaminopimelate + 2-oxoglutarate = (S)-2-succinylamino-6-oxoheptanedioate + L-glutamate
- ArgE, Acetylornithine deacetylase (COG0624; EC 3.5.1.16): MARHY_RS11820 (WP_014422004.1, 376 aa), MARHY_RS16480 (WP_014422828.1, 387 aa)
  N(2)-acetyl-L-ornithine + H2O = L-ornithine + acetate
- CarA, Carbamoylphosphate synthase small subunit (COG0505; EC 6.3.5.5): MARHY_RS15280 (WP_014422601.1, 376 aa)
  hydrogencarbonate + L-glutamine + 2 ATP + H2O = carbamoyl phosphate + L-glutamate + 2 ADP + phosphate + 2 H(+)
- CarB, Carbamoylphosphate synthase large subunit (COG0458; EC 6.3.5.5): MARHY_RS15275 (WP_014422600.1, 1072 aa)
  hydrogencarbonate + L-glutamine + 2 ATP + H2O = carbamoyl phosphate + L-glutamate + 2 ADP + phosphate + 2 H(+)
- ArgF, Ornithine carbamoyltransferase (COG0078; EC 2.1.3.3): MARHY_RS04465 (WP_011785780.1, 304 aa)
  carbamoyl phosphate + L-ornithine = L-citrulline + phosphate + H(+)
- ArgG, Argininosuccinate synthase (COG0137; EC 6.3.4.5): MARHY_RS11940 (WP_011786034.1, 403 aa)
  L-citrulline + L-aspartate + ATP = 2-(N(omega)-L-arginino)succinate + AMP + diphosphate + H(+)
- ArgH, Argininosuccinate lyase (COG0165; EC 4.3.2.1): MARHY_RS01945 (WP_014420355.1, 469 aa)
  2-(N(omega)-L-arginino)succinate = fumarate + L-arginine
